L-lysine degradation via saccharopine pathway in Fonsecaea monophora

Class: Amino-acid degradation. Proteins placed by automatic annotation (unreviewed entries).

Other members. Genes: AYO21_06142 (A0A177F631), AYO21_05599 (A0A177F8T9)
